BRMS1L: predicted functional interactions
Reactome functional interaction network. Organism: Homo sapiens.

BRMS1L has a predicted functional interaction (classifier score) with ARID4A (0.99), ARID4B (0.97), BCL11A (0.96), BPTF (0.91), BRMS1 (1.00), CHD3 (0.94), CHD4 (0.92), CIC (0.91), DMAP1 (0.92), DR1 (0.89), EED (0.96), ELK3 (0.91), EN1 (0.89), FOXK1 (0.94), FOXK2 (0.93), GATA2 (0.89), GATAD2A (0.93), GATAD2B (0.94), HDAC1 (0.89), HDAC2 (0.90), HDAC7 (0.92), ING1 (0.93), ING2 (0.97), KDM1A (0.92), KLF12 (0.91), KLF16 (0.89), KLF8 (0.91), MAX (0.93), MBD2 (0.96), MBD3 (0.96), MBD3L1 (0.89), MTA2 (0.97), MTA3 (0.93), MXD1 (0.97), MXD3 (0.91), MXD4 (0.93), NCOR2 (0.92), NFIC (0.91), NFIX (0.91), NFX1 (0.89), PHF12 (0.93), RBBP4 (0.93), RBBP7 (0.97), SAP130 (0.96), SAP30 (0.98), SAP30L (0.96), SATB1 (0.90), SIN3A (0.96), SIN3B (0.98), SNAI3 (0.89), SUDS3 (0.99), SUZ12 (0.97), TBL1X (0.92), TGIF2 (0.89), TGIF2LX (0.91), ZBTB7A (0.89), ZNF217 (0.92), ZNF512B (0.91).